Target: Trib1
Organism: Rattus norvegicus (translated from human by orthology)
Evidence: text mining, prediction, high-throughput screens or automatic expansion of pathway diagrams; not curated as such by hand
Identifier: A0A8I6A5Q0

Text-mined or predicted regulation:
- Rara induces transcription of Trib1 [ExTRI; PMID 21053424]
- Runx1 regulates transcription of Trib1 [PAZAR, DoRothEA confidence D; PMID 20019798]
- Transcription factors without a cited paper, each regulates transcription of Trib1: A0A0G2K7Q3, A6HRJ3, A6I0N3, A6KIC0, Adnp, Arid2, Bhlhe40, Epas1, Etv1, Etv4, Foxk2, Foxm1, Foxp2, Ikzf1, Maz, Mbd1, Mbd3, Mxi1, Nfe2l2, Nr1h2, Nr4a1, Satb1, Smad4, Snai2, Sox9, Sp1, Sp4, Tbp, Tgif2, Yy1, Zc3h8, Zeb1, Zfp658, Zhx2, Zkscan1, Znf24, Znf740 [ReMap, DoRothEA confidence D]; A0A8I5ZMQ8, Tfap2c [ENCODE-proximal, PAZAR, DoRothEA confidence D]; A6HTZ6, Cebpd [HOCOMOCO, ReMap, DoRothEA confidence C]; A6K7B1, Cebpb, Fosl2, Nr3c1, Rad21, Smc3, Taf1, Tfap2a [ENCODE-proximal]; Atf3 [ARACNe-GTEx, ReMap, DoRothEA confidence C]; E2f4, Esr1, Foxp1, Gata2, Gata3, Hnf4a [PAZAR, DoRothEA confidence D]; Egr1 [ARACNe-GTEx, PAZAR, DoRothEA confidence D]; Ets1, Mitf [PAZAR, ReMap, DoRothEA confidence B]; Fos [ARACNe-GTEx, ENCODE-proximal, HOCOMOCO, PAZAR, DoRothEA confidence B]; Fosl1 [ARACNe-GTEx, HOCOMOCO, ReMap, DoRothEA confidence B]; Jun, Jund [ENCODE-proximal, ReMap, DoRothEA confidence D]